93221.13 (emmamglass/ProbioticsAndWomensHealth): Cyanoamino acid metabolism
Organism: Pandoraea pulmonicola
6 reactions and 8 genes.
The model file names no subsystems; reactions are grouped by the subsystem or pathway that their identifiers have in BiGG, VMH, KEGG or MetaCyc, so a group may be only a fragment of its pathway.
Gene identifiers with a prefix, such as ppul:RO07_08635, appear to be sequence matches in KEGG and can belong to other species.

reaction | equation | compartment | EC | gene rule | PMID
rxn33524_c: Formamidase | Formamide + H2O => NH3 + Formate | cytosol | 3.5.1.49 | ppul:RO07_08635 | -
rxn15343_c: (R)-Prunasin beta-D-glucohydrolase | H2O + (R)-Prunasin <=> Mandelonitrile + ALPHA-D-GLUCOSE | cytosol | 3.2.1.118 | lxy:O159_27230 or now:GBF35_11770 or ppul:RO07_12055 | -
rxn15387_c: amygdalin beta-glucosidase | (R)-Prunasin + ALPHA-D-GLUCOSE <=> (R)-Amygdalin + H2O | cytosol | 3.2.1.117 | lxy:O159_27230 or now:GBF35_11770 or ppul:RO07_12055 | -
rxn02791_c: (5-Glutamyl)-peptide:amino-acid 5-glutamyltransferase | L-3-Cyanoalanine + L-Glutamate <=> gamma-Glutamyl-beta-cyanoalanine + H2O | cytosol | 2.3.2.2 | ppul:RO07_14020 or ppul:RO07_14095 or hpaz:K756_11830 | -
rxn15410_c: alpha-Aminopropiononitrile aminohydrolase | alpha-Aminopropiononitrile + 2 H2O + H+ <=> NH3 + D-Alanine | cytosol | 3.5.5.1 | dar:Daro_3329 | -
rxn15274_c: gamma-Amino-gamma-cyanobutanoate aminohydrolase | 4-Amino-4-cyanobutanoic acid + 2 H2O <=> NH3 + D-Glutamate | cytosol | 3.5.5.1 | dar:Daro_3329 | -